Tyrosine metabolism in Galbibacter marinus ck I2 15
Subsystem of EMBL GEMs Galbibacter marinus ck I2 15, a genome-scale metabolic model of Galbibacter marinus ck I2 15. It holds 6 reactions and 4 genes.
The model file names no subsystems; reactions are grouped by the subsystem or pathway that their identifiers have in BiGG, VMH, KEGG or MetaCyc, so a group may be only a fragment of its pathway.

1. 4 Hydroxyphenylpyruvateoxygen oxidoreductase, EC 1.13.11.27
   3-(4-Hydroxyphenyl)pyruvate + O2 → CO2 + Homogentisate  (cytosol)
   Genes: WP_008991906.1

2. Homogentisateoxygen 1 2 oxidoreductase  decyclizing, EC 1.13.11.5
   O2 + Homogentisate → H+ + 4 Maleylacetoacetate  (cytosol)
   Genes: WP_008991905.1

3. Maleylacetoacetate isomerase, EC 5.2.1.2
   4 Maleylacetoacetate → 4 Fumarylacetoacetate  (cytosol)

4. Fumarylacetoacetase, EC 3.7.1.2
   H2O + 4 Fumarylacetoacetate → Acetoacetate + Fumarate + H+  (cytosol)
   Genes: WP_008990643.1

5. 2-hydroxyhepta-2,4-diene-1,7-dioate isomerase
   2-Hydroxyhepta-2-4-dienedioate ⇌ 2-Oxohept-3-ene-1,7-dioate  (cytosol)
   Genes: WP_008991063.1

6. 2-oxo-hept-3-ene-1,7-dioate hydratase, EC 4.2.1.-
   H2O + 2-Oxohept-3-ene-1,7-dioate → 2,4-Dihydroxyhept-2-enedioate  (cytosol)